Starch and sucrose metabolism - Chelatococcus sp. CO-6
KEGG pathway chel00500
Organism: Chelatococcus sp. CO-6 (Prokaryotes > Bacteria > Alphaproteobacteria > Chelatococcus)
Genes are placed on KEGG's reference pathway by orthology. The organism may not use every step.
Class: Metabolism > Carbohydrate metabolism

[Trehalose biosynthesis, D-glucose-1P => trehalose (module M00565, partly present)]
1. D-Glucose 1-phosphate => ADP-glucose. Reaction R00948. No gene is listed for this step.
2. ADP-glucose => Amylose. Reaction R02421. No gene is listed for this step.
3. Amylose <=> Starch (R02110, EC 2.4.1.18). Catalysed by 1,4-alpha-glucan branching enzyme: AL346_23270.
4. Starch => Maltodextrin. Starch + n H2O <=> (n+1) Maltodextrin (R11261, EC 3.2.1.68). Catalysed by isoamylase: AL346_23245.
5. Maltodextrin <=> 1-alpha-D-[(1->4)-alpha-D-Glucosyl](n-1)-alpha-D-glucopyranoside. Reaction R01824. No gene is listed for this step.
6. 1-alpha-D-[(1->4)-alpha-D-Glucosyl](n-1)-alpha-D-glucopyranoside => alpha,alpha-Trehalose. 1-alpha-D-[(1->4)-alpha-D-Glucosyl](n-1)-alpha-D-glucopyranoside + H2O <=> alpha,alpha-Trehalose + Maltodextrin (R11256, EC 3.2.1.141). Catalysed by maltooligosyltrehalose trehalohydrolase: AL346_23250.

[Further reactions]
D-Glucose 1-phosphate => UDP-glucose. UTP + D-Glucose 1-phosphate <=> Diphosphate + UDP-glucose (R00289, EC 2.7.7.9). Catalysed by UTP--glucose-1-phosphate uridylyltransferase: AL346_03380.
Starch => D-Glucose 1-phosphate. Starch + Orthophosphate <=> Amylose + D-Glucose 1-phosphate (R02111, EC 2.4.1.1). Catalysed by 4-alpha-glucanotransferase: AL346_23255.
D-Glucose 1-phosphate <=> D-Glucose 6-phosphate (R08639, EC 5.4.2.2). Catalysed by phosphoglucomutase: AL346_10570; phosphomannomutase / phosphoglucomutase: AL346_06080.
D-Glucose => D-Glucose 6-phosphate. ATP + D-Glucose <=> ADP + D-Glucose 6-phosphate (R00299, EC 2.7.1.2). Catalysed by glucokinase: AL346_03620.
alpha,alpha-Trehalose => D-Glucose. alpha,alpha-Trehalose + H2O <=> 2 D-Glucose (R00010, EC 3.2.1.28). Catalysed by alpha,alpha-trehalase: treA (AL346_17085).
D-Glucose 6-phosphate <=> D-Fructose 6-phosphate (R00771, EC 5.3.1.9). Catalysed by glucose-6-phosphate isomerase: AL346_12690.
UDP-glucose + D-Glucose 6-phosphate => alpha,alpha'-Trehalose 6-phosphate. UDP-glucose + alpha-D-Glucose 6-phosphate <=> UDP + alpha,alpha'-Trehalose 6-phosphate (R02737, EC 2.4.1.15). Catalysed by trehalose 6-phosphate synthase: AL346_07030.
alpha,alpha'-Trehalose 6-phosphate => alpha,alpha-Trehalose. alpha,alpha'-Trehalose 6-phosphate + H2O <=> alpha,alpha-Trehalose + Orthophosphate (R02778, EC 3.1.3.12). Catalysed by trehalose 6-phosphate phosphatase: AL346_07040.
alpha-Maltose 1-phosphate => Amylose. alpha-Maltose 1-phosphate + Amylose(n) <=> Orthophosphate + Amylose(n+2) (R09994, EC 2.4.99.16). Catalysed by starch synthase (maltosyl-transferring): AL346_23260.
Cellulose => Cellodextrin. Cellulose + H2O <=> Cellulose + Cellodextrin (R11307, EC 3.2.1.4). Catalysed by endoglucanase: AL346_22105.
Cellodextrin <=> Cellobiose (R11308, EC 3.2.1.4). Catalysed by endoglucanase: AL346_22105.
Starch <=> Dextrin + Maltose (R02112, EC 3.2.1.1). Catalysed by maltose alpha-D-glucosyltransferase / alpha-amylase: AL346_23265.
Maltose => D-Glucose. Maltose + H2O <=> 2 D-Glucose (R00028, EC 3.2.1.20). Catalysed by alpha-glucosidase: AL346_23275, AL346_23280.
Maltose <=> alpha,alpha-Trehalose (R01557, EC 5.4.99.16). Catalysed by maltose alpha-D-glucosyltransferase / alpha-amylase: AL346_23265.
Maltose => D-Glucose + Amylose. Amylose + n D-Glucose <=> n Maltose (R05196, EC 2.4.1.25). Catalysed by 4-alpha-glucanotransferase: AL346_23255.
Maltodextrin => Maltose. Maltodextrin + H2O <=> Maltose (R11262, EC 3.2.1.1). Catalysed by maltose alpha-D-glucosyltransferase / alpha-amylase: AL346_23265.
Sucrose => D-Glucose + D-Fructose. Sucrose + H2O <=> D-Fructose + D-Glucose (R00801, EC 3.2.1.20). Catalysed by alpha-glucosidase: AL346_23275, AL346_23280.
D-Fructose => D-Fructose 6-phosphate. ATP + D-Fructose <=> ADP + D-Fructose 6-phosphate (R00760, EC 2.7.1.4). Catalysed by fructokinase: AL346_18770.
